Coenzyme F0 biosynthesis in Streptomyces stelliscabiei

Class: Cofactor biosynthesis. Proteins placed by automatic annotation (unreviewed entries).

Member: 5-amino-6-(D-ribitylamino)uracil--L-tyrosine 4-hydroxyphenyl transferase (EC 2.5.1.147); 7,8-didemethyl-8-hydroxy-5-deazariboflavin synthase (EC 4.3.1.32). Genes: H4687_004159 (A0A8I0P4C6)
  5-amino-6-(D-ribitylamino)uracil + L-tyrosine + S-adenosyl-L-methionine = 5-amino-5-(4-hydroxybenzyl)-6-(D-ribitylimino)-5,6-dihydrouracil + 2-iminoacetate + 5'-deoxyadenosine + L-methionine + H(+) [RHEA:55200]
  5-amino-5-(4-hydroxybenzyl)-6-(D-ribitylimino)-5,6-dihydrouracil + S-adenosyl-L-methionine = 7,8-didemethyl-8-hydroxy-5-deazariboflavin + 5'-deoxyadenosine + L-methionine + NH4(+) + H(+) [RHEA:55204]
